Clade-specific metabolism > Brassicaceae > glucosinolate biosynthesis > methylthioalkylmalate dehydrogenase (IPMDH)
Pisum sativum, MapMan bin assignment (PLAZA 5.0)

Identifier: 30.1.1.4
Parent bin: Clade-specific metabolism > Brassicaceae > glucosinolate biosynthesis

Genes assigned to this bin (1):
- Psat5g304040
